MapMan bin: Photosynthesis > photophosphorylation > photosystem II > assembly > HCF244-OHP assembly factor complex
Species: Cenchrus purpureus
Database: MapMan bin assignment (PLAZA 5.0)
Identifier: 1.1.1.3.7
Parent bin: Photosynthesis > photophosphorylation > photosystem II > assembly
Child terms with annotated genes: Photosynthesis > photophosphorylation > photosystem II > assembly > HCF244-OHP assembly factor complex > scaffold component HCF244 (3); Photosynthesis > photophosphorylation > photosystem II > assembly > HCF244-OHP assembly factor complex > component OHP1 (2); Photosynthesis > photophosphorylation > photosystem II > assembly > HCF244-OHP assembly factor complex > component OHP2 (2)

Photosynthesis > photophosphorylation > photosystem II > assembly > HCF244-OHP assembly factor complex > scaffold component HCF244 (3):
GWHGAORA012193, GWHGAORA012212, GWHGAORA037270

Photosynthesis > photophosphorylation > photosystem II > assembly > HCF244-OHP assembly factor complex > component OHP1 (2):
- GWHGAORA016597
- GWHGAORA056644

Photosynthesis > photophosphorylation > photosystem II > assembly > HCF244-OHP assembly factor complex > component OHP2 (2):
- GWHGAORA043806
- GWHGAORA032554
